L-leucine biosynthesis in Ureibacillus manganicus DSM 26584

Class: Amino-acid biosynthesis. Proteins placed by automatic annotation (unreviewed entries).

Sub-pathway: L-leucine from 3-methyl-2-oxobutanoate
Step 1 of 4: 2-isopropylmalate synthase (EC 2.3.3.13). Genes: leuA (CD29_08905, A0A0A3IVG8)
  3-methyl-2-oxobutanoate + acetyl-CoA + H2O = (2S)-2-isopropylmalate + CoA + H(+) [RHEA:21524]
Step 2 of 4: 3-isopropylmalate dehydratase (EC 4.2.1.33). Genes: leuC (CD29_08915, A0A0A3I284), leuD (CD29_08920, A0A0A3I5P0)
  (2R,3S)-3-isopropylmalate = (2S)-2-isopropylmalate [RHEA:32287]
Step 3 of 4: 3-isopropylmalate dehydrogenase (EC 1.1.1.85). Genes: leuB (CD29_08910, A0A0A3I7U7)
  (2R,3S)-3-isopropylmalate + NAD(+) = 4-methyl-2-oxopentanoate + CO2 + NADH [RHEA:32271]
Step 4 of 4: branched-chain-amino-acid transaminase (EC 2.6.1.42). Genes: CD29_11390 (A0A0A3I4A2)
  L-leucine + 2-oxoglutarate = 4-methyl-2-oxopentanoate + L-glutamate [RHEA:18321]
  L-valine + 2-oxoglutarate = 3-methyl-2-oxobutanoate + L-glutamate [RHEA:24813]
  L-isoleucine + 2-oxoglutarate = (S)-3-methyl-2-oxopentanoate + L-glutamate [RHEA:24801]
